A KEGG organism pathway
Organism: Bacillus paralicheniformis (Prokaryotes > Bacteria > Bacilli > Bacillus)
Genes are placed on KEGG's reference pathway by orthology. The organism may not use every step.

## Genes
  rrsA (BaLi_c00080): 16S ribosomal RNA [K01977]
  rrsB (BaLi_c00340): 16S ribosomal RNA [K01977]
  rrsC (BaLi_c00990): 16S ribosomal RNA [K01977]
  rrsD (BaLi_c01970): 16S ribosomal RNA [K01977]
  rrsE (BaLi_c06500): 16S ribosomal RNA [K01977]
  rrsF (BaLi_c10080): 16S ribosomal RNA [K01977]
  rrsG (BaLi_c33270): 16S ribosomal RNA [K01977]
  rrlA (BaLi_c00110): 23S ribosomal RNA [K01980]
  rrlB (BaLi_c00370): 23S ribosomal RNA [K01980]
  rrlC (BaLi_c01000): 23S ribosomal RNA [K01980]
  rrlD (BaLi_c01980): 23S ribosomal RNA [K01980]
  rrlE (BaLi_c06510): 23S ribosomal RNA [K01980]
  rrlF (BaLi_c10090): 23S ribosomal RNA [K01980]
  rrlG (BaLi_c33260): 23S ribosomal RNA [K01980]
  rrfA (BaLi_c00120): 5S ribosomal RNA [K01985]
  rrfB (BaLi_c00380): 5S ribosomal RNA [K01985]
  rrfC (BaLi_c01010): 5S ribosomal RNA [K01985]
  rrfD (BaLi_c01990): 5S ribosomal RNA [K01985]
  rrfE (BaLi_c06520): 5S ribosomal RNA [K01985]
  rrfF (BaLi_c10100): 5S ribosomal RNA [K01985]
  rrfG (BaLi_c33250): 5S ribosomal RNA [K01985]
  ypfD (BaLi_c25140): 30S ribosomal protein S1-like protein YpfD [K02945]
  rpsB (BaLi_c19040): 30S ribosomal protein S2 [K02967]
  rpsC (BaLi_c01400): ribosomal protein S3 [K02982]
  rpsD (BaLi_c31860): 30S ribosomal protein S4 [K02986]
  rpsE (BaLi_c01510): ribosomal protein S5 [K02988]
  rpsF (BaLi_c43450): 30S ribosomal protein S6 [K02990]
  rpsG (BaLi_c01300): ribosomal protein S7 [K02992]
  rpsH (BaLi_c01480): ribosomal protein S8 [K02994]
  rpsI (BaLi_c01690): ribosomal protein S9 [K02996]
  rpsJ (BaLi_c01330): ribosomal protein S10 [K02946]
  rpsK (BaLi_c01610): ribosomal protein S11 [K02948]
  rpsL (BaLi_c01290): ribosomal protein S12 [K02950]
  rpsM (BaLi_c01600): ribosomal protein S13 [K02952]
  rpsNA (BaLi_c01470): ribosomal protein S14 [K02954]
  rpsN1 (BaLi_c10510): alternative 30S ribosomal protein S14 [K02954]
  rpsN2 (BaLi_c23210): 30S ribosomal protein S14 [K02954]
  rpsO (BaLi_c19270): 30S ribosomal protein S15 [K02956]
  rpsP (BaLi_c18520): 30S ribosomal protein S16 [K02959]
  rpsQ (BaLi_c01430): ribosomal protein S17 [K02961]
  rpsR (BaLi_c43430): 30S ribosomal protein S18 [K02963]
  rpsS (BaLi_c01380): ribosomal protein S19 [K02965]
  rpsT (BaLi_c28290): small subunit ribosomal protein S20 [K02968]
  rpsU (BaLi_c28140): 30S ribosomal protein S21 [K02970]
  rplA (BaLi_c01220): ribosomal protein L1 [K02863]
  rplB (BaLi_c01370): ribosomal protein L2 [K02886]
  rplC (BaLi_c01340): ribosomal protein L3 [K02906]
  rplD (BaLi_c01350): ribosomal protein L4 [K02926]
  rplE (BaLi_c01460): ribosomal protein L5 [K02931]
  rplF (BaLi_c01490): ribosomal protein L6 [K02933]
  ybxF (BaLi_c01280): putative L7Ae-like ribosomal protein YbxF [K07590]
  rplI (BaLi_c43350): 50S ribosomal protein L9 [K02939]
  rplJ (BaLi_c01230): ribosomal protein L10 [K02864]
  rplK (BaLi_c01210): ribosomal protein L11 [K02867]
  rplL (BaLi_c01240): ribosomal protein L7/L12 [K02935]
  rplM (BaLi_c01680): ribosomal protein L13 [K02871]
  rplNA (BaLi_c01440): ribosomal protein L14 [K02874]
  rplO (BaLi_c01530): ribosomal protein L15 [K02876]
  rplP (BaLi_c01410): ribosomal protein L16 [K02878]
  rplQ (BaLi_c01630): ribosomal protein L17 [K02879]
  rplR (BaLi_c01500): ribosomal protein L18 [K02881]
  rplS (BaLi_c18570): 50S ribosomal protein L19 [K02884]
  rplT (BaLi_c31140): 50S ribosomal protein L20 [K02887]
  rplU (BaLi_c30200): 50S ribosomal protein L21 [K02888]
  rplV (BaLi_c01390): ribosomal protein L22 [K02890]
  rplW (BaLi_c01360): ribosomal protein L23 [K02892]
  rplX (BaLi_c01450): ribosomal protein L24 [K02895]
  rplY (BaLi_c00670): 50S ribosomal protein L25 [K02897]
  rpmA (BaLi_c30180): 50S ribosomal protein L27 [K02899]
  rpmB (BaLi_c18360): ribosomal protein L28 [K02902]
  rpmC (BaLi_c01420): ribosomal protein L29 [K02904]
  rpmD (BaLi_c01520): ribosomal protein L30 [K02907]
  rpmE1 (BaLi_c32870): 50S ribosomal protein L31 [K02909]
  rpmE2 (BaLi_c39710): 50S ribosomal protein L31 [K02909]
  rpmF (BaLi_c17590): ribosomal protein L32 [K02911]
  rpmG1 (BaLi_c01180): ribosomal protein L33 [K02913]
  rpmG2 (BaLi_c26390): putative 50S ribosomal protein L33 [K02913]
  rpmGA (BaLi_c27480): 50S ribosomal protein L33 [K02913]
  rpmH (BaLi_c43610): 50S ribosomal protein L34 [K02914]
  rpmI (BaLi_c31150): 50S ribosomal protein L35 [K02916]
  rpmJ (BaLi_c01590): ribosomal protein L36 [K02919]

The pathway described above: Ribosome - Bacillus paralicheniformis
KEGG pathway blh03010
Class: Genetic Information Processing > Translation
